FAD biosynthesis in Catagonus wagneri

Class: Cofactor biosynthesis. Proteins placed by automatic annotation (unreviewed entries).

Sub-pathway: FAD from FMN
Step 1 of 1: FAD synthase (EC 2.7.7.2). Genes: FLAD1 (A0A8C3VK93)
  FMN + ATP + H(+) = FAD + diphosphate [RHEA:17237]
